A KEGG organism pathway
Organism: Tsuneonella dongtanensis (Prokaryotes > Bacteria > Alphaproteobacteria > Tsuneonella)
Projected from a reference pathway through KEGG orthologs, so not all of it need apply to this organism.

[Interactions and regulation (reference wiring, genes placed by orthology)]
  Orthophosphate is linked to the complex of pstB + pstA + pstC + pstS (relation type not given).
  Molybdate is linked to A6F68_02722 [modA] (relation type not given).
  Lipoprotein is linked to the complex of lolD + lolE (relation type not given).
  Lipopolysaccharide is linked to the complex of lptB + lptG + lptF (relation type not given).
  Heme is linked to the complex of ccmA + ccmB + ccmC (relation type not given).
  Betaine/Choline/L-Proline is linked to the complex of yehX + opuCB (relation type not given).
  Oligopeptide is linked to the complex of oppF + oppD + oppC + oppB + oppA_2 (relation type not given).
  Phospholipid is linked to the complex of A6F68_01412 [mlaF] + mlaE + A6F68_01413 [mlaD] (relation type not given).

[Genes]
  A6F68_02722: hypothetical protein [K02020]
  opuCB (A6F68_00731): Glycine betaine/carnitine/choline transport system permease protein OpuCB [K05845, K05846]
  yehX (A6F68_00730): Putative osmoprotectant uptake system ATP-binding protein YehX [K05847; EC 7.6.2.9]
  A6F68_01413: paraquat-inducible protein B [K02067]
  mlaE (A6F68_01411): putative phospholipid ABC transporter permease protein MlaE [K02066]
  A6F68_01412: putative ABC transporter ATP-binding protein [K02065]
  pstS (A6F68_00742): Phosphate-binding protein PstS precursor [K02040]
  pstC (A6F68_02083): Phosphate transport system permease protein PstC [K02037]
  pstA (A6F68_02082): Phosphate transport system permease protein PstA [K02038]
  pstB (A6F68_02081): Phosphate import ATP-binding protein PstB [K02036; EC 7.3.2.1]
  oppA_2 (A6F68_02896): Periplasmic oligopeptide-binding protein precursor [K15580]
  oppB (A6F68_02895): Oligopeptide transport system permease protein OppB [K15581]
  oppC (A6F68_02894): Oligopeptide transport system permease protein OppC [K15582]
  oppD (A6F68_02893): Oligopeptide transport ATP-binding protein OppD [K15583]
  oppF (A6F68_02892): Oligopeptide transport ATP-binding protein OppF [K10823]
  lolE (A6F68_01970): Lipoprotein-releasing system transmembrane protein LolE [K09808]
  lolD (A6F68_01971): Lipoprotein-releasing system ATP-binding protein LolD [K09810; EC 7.6.2.-]
  ccmC (A6F68_02554): Heme exporter protein C [K02195]
  ccmB (A6F68_01484): Heme exporter protein B [K02194]
  ccmA (A6F68_01485): Cytochrome c biogenesis ATP-binding export protein CcmA [K02193; EC 7.6.2.5]
  lptF (A6F68_01211): Lipopolysaccharide export system permease protein LptF [K07091]
  lptG (A6F68_01210): Lipopolysaccharide export system permease protein LptG [K11720]
  lptB (A6F68_00210): Lipopolysaccharide export system ATP-binding protein LptB [K06861; EC 7.5.2.5]
  A6F68_00747: hypothetical protein [K09811]
  ftsE (A6F68_00746): Cell division ATP-binding protein FtsE [K09812]
  A6F68_02926: Putative multidrug export ATP-binding/permease protein [K24821]
  apxIB (A6F68_02468): Toxin RTX-I translocation ATP-binding protein [K12541]
  prsD (A6F68_02707): Type I secretion system ATP-binding protein PrsD [K12536]

The pathway described above: ABC transporters - Tsuneonella dongtanensis
KEGG pathway ado02010
Class: Environmental Information Processing > Membrane transport
